# Nucleotide metabolism > purines > ribonucleotide (RN) anabolism

Organism: Cucumis sativus L.
Source: MapMan bin assignment (PLAZA 5.0)

Nucleotide metabolism > purines > ribonucleotide (RN) anabolism > phosphoribosyldiphosphate 5-amidotransferase (1):
- CsaV3_2G015340

Nucleotide metabolism > purines > ribonucleotide (RN) anabolism > adenylosuccinate synthase (1):
- CsaV3_4G031360

Nucleotide metabolism > purines > ribonucleotide (RN) anabolism > glycinamide RN synthetase (GARS) (1):
CsaV3_3G006560

Nucleotide metabolism > purines > ribonucleotide (RN) anabolism > glycinamide RN transformylase (1):
CsaV3_7G034450

Nucleotide metabolism > purines > ribonucleotide (RN) anabolism > formylglycinamidine RN synthase (1):
CsaV3_5G010490

Nucleotide metabolism > purines > ribonucleotide (RN) anabolism > aminoimidazole RN synthase (1):
CsaV3_5G001710

Nucleotide metabolism > purines > ribonucleotide (RN) anabolism > aminoimidazole RN carboxylase (1):
CsaV3_2G033180

Nucleotide metabolism > purines > ribonucleotide (RN) anabolism > N-succinyl 5-aminoimidazole-4-carboxamide RN synthase (1):
- CsaV3_2G030020

Nucleotide metabolism > purines > ribonucleotide (RN) anabolism > adenylosuccinate lyase (1):
CsaV3_5G008870

Nucleotide metabolism > purines > ribonucleotide (RN) anabolism > bifunctional 5-aminoimidazole-4-carboxamide RN transformylase and IMP cyclohydrolase (1):
CsaV3_1G010170

Identifier: 6.1.1
Parent bin: Nucleotide metabolism > purines
Child terms with annotated genes: Nucleotide metabolism > purines > ribonucleotide (RN) anabolism > phosphoribosyldiphosphate 5-amidotransferase (1); Nucleotide metabolism > purines > ribonucleotide (RN) anabolism > adenylosuccinate synthase (1); Nucleotide metabolism > purines > ribonucleotide (RN) anabolism > glycinamide RN synthetase (GARS) (1); Nucleotide metabolism > purines > ribonucleotide (RN) anabolism > glycinamide RN transformylase (1); Nucleotide metabolism > purines > ribonucleotide (RN) anabolism > formylglycinamidine RN synthase (1); Nucleotide metabolism > purines > ribonucleotide (RN) anabolism > aminoimidazole RN synthase (1); Nucleotide metabolism > purines > ribonucleotide (RN) anabolism > aminoimidazole RN carboxylase (1); Nucleotide metabolism > purines > ribonucleotide (RN) anabolism > N-succinyl 5-aminoimidazole-4-carboxamide RN synthase (1); Nucleotide metabolism > purines > ribonucleotide (RN) anabolism > adenylosuccinate lyase (1); Nucleotide metabolism > purines > ribonucleotide (RN) anabolism > bifunctional 5-aminoimidazole-4-carboxamide RN transformylase and IMP cyclohydrolase (1)
